Organism: Amborella trichopoda
Source: MapMan bin assignment (PLAZA 5.0)

Metal chelator transporter (4):
ATR1096G021, ATR1096G144, ATR1096G076, ATR1096G114

Metal chelator transporter (3):
ATR0661G140, ATR0661G376, ATR0820G229

Phosphate transporter (1):
ATR0757G014

MapMan bin: Solute transport > carrier-mediated transport > MFS superfamily > DHA-1 family
Identifier: 24.2.2.2
Parent bin: Solute transport > carrier-mediated transport > MFS superfamily
Child terms with annotated genes: Solute transport > carrier-mediated transport > MFS superfamily > DHA-1 family > metal chelator transporter (ZIF/TOM) (4); Solute transport > carrier-mediated transport > MFS superfamily > DHA-1 family > metal chelator transporter (TCR) (3); Solute transport > carrier-mediated transport > MFS superfamily > DHA-1 family > phosphate transporter (PHT5) (1)
